MapMan bin: Solute transport > channels > copper cation channel (COPT)
Species: Marchantia polymorpha
Database: MapMan bin assignment (MapMan store resource 538)
Identifier: 24.3.12
Parent bin: Solute transport > channels

Genes assigned to this bin (2):
- mapoly0011s0109
- mapoly0013s0019
